Pathway: Bacterial chemotaxis - Pedobacter sp. KBS0701
KEGG pathway pek02030
Organism: Pedobacter sp. KBS0701 (Prokaryotes > Bacteria > Bacteroidota > Pedobacter)
Genes are placed on KEGG's reference pathway by orthology. The organism may not use every step.
Class: Cellular Processes > Cell motility

Genes
  FFJ24_022360: chemotaxis protein CheB [K03412; EC 3.1.1.61, 3.5.1.44]
  FFJ24_022355: protein-glutamate O-methyltransferase CheR [K00575; EC 2.1.1.80]
